One subsystem of EMBL GEMs Arcobacter lekithochrous LFT 1 7, a genome-scale metabolic model of Arcobacter lekithochrous LFT 1 7: 10 reactions and 10 genes.
The model file names no subsystems; reactions are grouped by the subsystem or pathway that their identifiers have in BiGG, VMH, KEGG or MetaCyc, so a group may be only a fragment of its pathway.

1. Acetate kinase, EC 2.7.2.15
   Acetate + ATP <-> Acetyl phosphate + ADP  (cytosol)
   Genes: WP_071626152.1 or WP_071626666.1

2. Phosphotransacetylase, EC 2.3.1.8
   Acetyl-CoA + Phosphate <-> Acetyl phosphate + CoA  (cytosol)
   Genes: WP_071626153.1

3. Acetyl-CoA synthetase, EC 6.2.1.1
   Acetate + ATP + CoA -> Acetyl-CoA + AMP + Diphosphate  (cytosol)
   Genes: WP_071625063.1

4. Acetaldehyde dehydrogenase (acetylating), EC 1.2.1.10
   Acetaldehyde + CoA + NAD+ <-> Acetyl-CoA + H+ + NADH  (cytosol)
   Genes: WP_071627860.1

5. Succinyl-CoA:acetate CoA transferase, EC 2.8.3.18
   Acetate + Succinyl-CoA <-> Acetyl-CoA + Succinate  (cytosol)

6. Aldose reductase (acetol)
   Acetol + H+ + NADPH -> (S)-Propane-1,2-diol + NADP+  (cytosol)

7. Oxaloacetate decarboxylase, EC 4.1.1.3
   H+ + Oxaloacetate -> CO2 + Pyruvate  (cytosol)
   Genes: WP_071625469.1 and WP_071625470.1 and WP_071625471.1

8. Pyruvate synthase
   CoA + 2 Flavodoxin semi oxidized + Pyruvate -> Acetyl-CoA + CO2 + 2 Flavodoxin reduced + H+  (cytosol)

9. Alcohol dehydrogenase  reverse rxn  acetaldehyde   ethanol, EC 1.1.1.71
   Acetaldehyde + H+ + NADH -> Ethanol + NAD+  (cytosol)
   Genes: WP_071627703.1

10. Alcohol dehydrogenase (ethanol), EC 1.1.1.71
   Ethanol + NAD+ <-> Acetaldehyde + H+ + NADH  (cytosol)
   Genes: WP_071627157.1

Genes: WP_071627860.1, WP_071626152.1, WP_071626666.1, WP_071625063.1, WP_071627703.1, WP_071627157.1, WP_071625469.1, WP_071625470.1, WP_071625471.1, WP_071626153.1

Subsystem: Pyruvate metabolism